Lipoprotein biosynthesis (diacylglyceryl transfer) in Hyunsoonleella flava

Class: Protein modification. Proteins placed by automatic annotation (unreviewed entries).

Member: phosphatidylglycerol--prolipoprotein diacylglyceryl transferase (EC 2.5.1.145). Genes: lgt (EYD45_05540, A0A4Q9FJZ3)
  L-cysteinyl-[prolipoprotein] + a 1,2-diacyl-sn-glycero-3-phospho-(1'-sn-glycerol) = an S-1,2-diacyl-sn-glyceryl-L-cysteinyl-[prolipoprotein] + sn-glycerol 1-phosphate + H(+) [RHEA:56712]
